Pathway: Propanoate metabolism - Oryza brachyantha (malo sina)
KEGG pathway obr00640
Organism: Oryza brachyantha (malo sina) (Eukaryotes > Plants > Monocots > Grass family)
Genes are placed on KEGG's reference pathway by orthology. The organism may not use every step.
Class: Metabolism > Carbohydrate metabolism

Malonate semialdehyde pathway, propanoyl-CoA => acetyl-CoA (module M00013, partly present):
1. Propanoyl-CoA <=> Propenoyl-CoA. Propanoyl-CoA + Oxygen <=> Propenoyl-CoA + Hydrogen peroxide (R12356, EC 1.3.3.6). Catalysed by acyl-CoA oxidase: 102699828, 102722216, 102718841, 102714382, 102722433.
2. Propenoyl-CoA <=> 3-Hydroxypropionyl-CoA. 3-Hydroxypropionyl-CoA <=> Propenoyl-CoA + H2O (R03045, EC 4.2.1.17). Catalysed by enoyl-CoA hydratase: 102702452.
3. 3-Hydroxypropionyl-CoA => 3-Hydroxypropanoate. 3-Hydroxypropanoate + CoA <=> 3-Hydroxypropionyl-CoA + H2O (R03158, EC 3.1.2.4). Catalysed by 3-hydroxyisobutyryl-CoA hydrolase: 102713870, 102715518, 102720270, 102708253.
4. 3-Hydroxypropanoate <=> 3-Oxopropanoate. 3-Hydroxypropanoate + NAD+ <=> 3-Oxopropanoate + NADH + H+ (R01608, EC 1.1.1.59). Catalysed by 3-hydroxyisobutyrate/3-hydroxypropionate dehydrogenase: 102711538.
5. 3-Oxopropanoate => Acetyl-CoA. 3-Oxopropanoate + CoA + NAD+ <=> Acetyl-CoA + CO2 + NADH + H+ (R00705, EC 1.2.1.18, 1.2.1.27). Catalysed by malonate-semialdehyde dehydrogenase (acetylating) / methylmalonate-semialdehyde dehydrogenase: 102710422. Alternatively: 3-Oxopropanoate + CoA + NADP+ <=> Acetyl-CoA + CO2 + NADPH + H+ (R00706, EC 1.2.1.18). Catalysed by malonate-semialdehyde dehydrogenase (acetylating) / methylmalonate-semialdehyde dehydrogenase: 102710422.

Further reactions:
Propanoyl-CoA <=> Propionyladenylate. Propionyladenylate + CoA <=> AMP + Propanoyl-CoA (R00926, EC 6.2.1.1). Catalysed by acetyl-CoA synthetase: 102701889, 102703488.
Propionyladenylate <=> Propanoate. ATP + Propanoate <=> Diphosphate + Propionyladenylate (R01354, EC 6.2.1.1). Catalysed by acetyl-CoA synthetase: 102701889, 102703488.
Thiamin diphosphate + 2-Oxobutanoate => 2-(alpha-Hydroxypropyl)thiamine diphosphate. 2-Oxobutanoate + Thiamin diphosphate <=> 2-(alpha-Hydroxypropyl)thiamine diphosphate + CO2 (R10996, EC 1.2.4.4). Catalysed by 2-oxoisovalerate dehydrogenase E1 component subunit alpha: 102700387; 2-oxoisovalerate dehydrogenase E1 component subunit beta: 102722510.
2-(alpha-Hydroxypropyl)thiamine diphosphate + Enzyme N6-(lipoyl)lysine <=> Enzyme N6-(S-propyldihydrolipoyl)lysine + Thiamin diphosphate (R10997, EC 1.2.4.4). Catalysed by 2-oxoisovalerate dehydrogenase E1 component subunit alpha: 102700387; 2-oxoisovalerate dehydrogenase E1 component subunit beta: 102722510.
Enzyme N6-(S-propyldihydrolipoyl)lysine => Enzyme N6-(dihydrolipoyl)lysine + Propanoyl-CoA. Propanoyl-CoA + Enzyme N6-(dihydrolipoyl)lysine <=> CoA + Enzyme N6-(S-propyldihydrolipoyl)lysine (R10998, EC 2.3.1.168). Catalysed by 2-oxoisovalerate dehydrogenase E2 component (dihydrolipoyl transacylase): 102699738.
Enzyme N6-(dihydrolipoyl)lysine => Enzyme N6-(lipoyl)lysine. Enzyme N6-(dihydrolipoyl)lysine + NAD+ <=> Enzyme N6-(lipoyl)lysine + NADH + H+ (R07618, EC 1.8.1.4). Catalysed by dihydrolipoyl dehydrogenase: 102712318, 102707264, 102708656.
Acetyl-CoA => Malonyl-CoA. ATP + Acetyl-CoA + HCO3- <=> ADP + Orthophosphate + Malonyl-CoA (R00742, EC 6.4.1.2). Catalysed by acetyl-CoA carboxylase / biotin carboxylase 1: 102702377, 102722424.
Malonyl-CoA => Acetyl-CoA. Malonyl-CoA <=> Acetyl-CoA + CO2 (R00233, EC 4.1.1.9). Catalysed by malonyl-CoA decarboxylase: 102716247.
(S)-Methylmalonate semialdehyde => Propanoyl-CoA. (S)-Methylmalonate semialdehyde + CoA + NAD+ <=> Propanoyl-CoA + CO2 + NADH + H+ (R00935, EC 1.2.1.27). Catalysed by malonate-semialdehyde dehydrogenase (acetylating) / methylmalonate-semialdehyde dehydrogenase: 102710422.
Succinate <=> Succinyl-CoA. GTP + Succinate + CoA <=> GDP + Orthophosphate + Succinyl-CoA (R00432, EC 6.2.1.4). Catalysed by succinyl-CoA synthetase alpha subunit: 102706771; succinyl-CoA synthetase beta subunit: 102714983.
2-Hydroxybutanoic acid <=> 2-Oxobutanoate. 2-Hydroxybutanoic acid + NAD+ <=> 2-Oxobutanoate + NADH + H+ (R01000, EC 1.1.1.27). Catalysed by L-lactate dehydrogenase: 102701608, 102720434.

Compounds on the reference map, across all species:
Acetyl-CoA; Succinate; Thiamin diphosphate; Malonyl-CoA; Succinyl-CoA; beta-Alanine; Propanoyl-CoA; 2-Oxobutanoate; Glycerone phosphate; Propanoate; (S)-Lactate; 3-Oxopropanoate; (S)-Lactaldehyde; Propanal; Acrylic acid; Methylglyoxal; Propane-1,2-diol; (S)-Methylmalonyl-CoA; Propynoate; Lactoyl-CoA; Propenoyl-CoA; 3-Hydroxypropanoate; (R)-Methylmalonyl-CoA; Methylmalonate; 2-Methylcitrate; beta-Alanyl-CoA; Propanoyl phosphate; (Z)-But-2-ene-1,2,3-tricarboxylate; (2S,3R)-3-Hydroxybutane-1,2,3-tricarboxylate; Hydroxyacetone; 3-Hydroxypropionyl-CoA; Propane-1-ol; Propionyladenylate; 2-Hydroxybutanoic acid; 3-Oxopropionyl-CoA; (S)-Methylmalonate semialdehyde; Enzyme N6-(lipoyl)lysine; Enzyme N6-(dihydrolipoyl)lysine; 2-(alpha-Hydroxypropyl)thiamine diphosphate; Enzyme N6-(S-propyldihydrolipoyl)lysine; 2-Methyl-trans-aconitate

Related pathways:
Glycolysis / Gluconeogenesis; Citrate cycle (TCA cycle); Glycine, serine and threonine metabolism; Cysteine and methionine metabolism; Valine, leucine and isoleucine degradation; beta-Alanine metabolism; Pyruvate metabolism; C5-Branched dibasic acid metabolism; Pantothenate and CoA biosynthesis
